Organism: Chryseobacterium defluvii. Proteins placed by automatic annotation (unreviewed entries).

Sub-pathway: thiamine phosphate from 4-amino-2-methyl-5-diphosphomethylpyrimidine and 4-methyl-5-(2-phosphoethyl)-thiazole
Step 1 of 1: thiamine phosphate synthase (EC 2.5.1.3). Genes: thiE (BCF58_3255, A0A495SB11)
  2-[(2R,5Z)-2-carboxy-4-methylthiazol-5(2H)-ylidene]ethyl phosphate + 4-amino-2-methyl-5-(diphosphooxymethyl)pyrimidine + 2 H(+) = thiamine phosphate + CO2 + diphosphate [RHEA:47844]
  2-(2-carboxy-4-methylthiazol-5-yl)ethyl phosphate + 4-amino-2-methyl-5-(diphosphooxymethyl)pyrimidine + 2 H(+) = thiamine phosphate + CO2 + diphosphate [RHEA:47848]
  4-methyl-5-(2-phosphooxyethyl)-thiazole + 4-amino-2-methyl-5-(diphosphooxymethyl)pyrimidine + H(+) = thiamine phosphate + diphosphate [RHEA:22328]

Sub-pathway: thiamine diphosphate from thiamine phosphate
Step 1 of 1: thiamine-phosphate kinase (EC 2.7.4.16). Genes: thiL (BCF58_2923, A0A495SBH8), thiL (HNP38_002148, A0A840KIZ0)
  thiamine phosphate + ATP = thiamine diphosphate + ADP [RHEA:15913]

Not placed at a step:
Member: phosphomethylpyrimidine synthase (EC 4.1.99.17). Genes: thiC (BCF58_3252, A0A495SA87)
  5-amino-1-(5-phospho-beta-D-ribosyl)imidazole + S-adenosyl-L-methionine = 4-amino-2-methyl-5-(phosphooxymethyl)pyrimidine + CO + 5'-deoxyadenosine + formate + L-methionine + 3 H(+) [RHEA:24840]
Member: thiazole synthase (EC 2.8.1.10). Genes: thiG (BCF58_3256, A0A495SBC9)
  [ThiS sulfur-carrier protein]-C-terminal-Gly-aminoethanethioate + 2-iminoacetate + 1-deoxy-D-xylulose 5-phosphate = [ThiS sulfur-carrier protein]-C-terminal Gly-Gly + 2-[(2R,5Z)-2-carboxy-4-methylthiazol-5(2H)-ylidene]ethyl phosphate + 2 H2O + H(+) [RHEA:26297]

Pathway: thiamine diphosphate biosynthesis (cofactor biosynthesis) in Chryseobacterium defluvii.
